EMBL GEMs Enterococcus thailandicus F0711D 46: Nucleotide Metabolism
Organism: Enterococcus thailandicus F0711D 46
4 reactions and 4 genes.
The model file names no subsystems; reactions are grouped by the subsystem or pathway that their identifiers have in BiGG, VMH, KEGG or MetaCyc, so a group may be only a fragment of its pathway.

1. Adenylate kinase (Inorganic triphosphate) (ADK2), EC 2.7.4.3
   AMP + Inorganic triphosphate <-> ADP + Diphosphate  (cytosol)
   Genes: CK496_RS00435

2. CMP deaminase (CMPDAi), EC 3.5.4.12
   CMP + H+ + H2O -> Ammonium + UMP  (cytosol)
   Genes: CK496_RS07615

3. CTP synthase  NH3 (CTPS1), EC 6.3.4.2
   ATP + Ammonium + UTP -> ADP + CTP + 2 H+ + Phosphate  (cytosol)
   Genes: WP_067480293.1

4. 5-Methylcytosine aminohydrolase (MCSNAH), EC 3.5.4.1
   H+ + H2O + 5-Methylcytosine <-> Ammonium + Thymine  (cytosol)
   Genes: WP_067483102.1

Genes: CK496_RS00435, CK496_RS07615, WP_067480293.1, WP_067483102.1